Organism: Protaetiibacter intestinalis 2DFWR-13, genome GCF_003627075.1 (Actinomycetota); 6 of 11 orthologous groups of one pathway present.

- Gdh, Glucose 1-dehydrogenase (COG1063; EC 1.1.1.47): D7I47_RS06465 (WP_227000902.1, 384 aa), D7I47_RS09930 (WP_120762895.1, 349 aa), D7I47_RS14045 (WP_170154389.1, 348 aa)
- Gnl, Gluconolactonase (COG3386; EC 3.1.1.17): D7I47_RS02460 (WP_120761572.1, 358 aa)
- GntK, Gluconate kinase (COG3265; EC 2.7.1.12): D7I47_RS09100 (WP_120762747.1, 166 aa)
- GntF, Gluconate kinase (COG1070; EC 2.7.1.12): D7I47_RS01830 (WP_120761461.1, 524 aa), D7I47_RS03115 (WP_120761692.1, 471 aa), D7I47_RS07940 (WP_120762536.1, 473 aa)
- Gad, Gluconate dehydratase (COG4948; EC 4.2.1.39): D7I47_RS02480 (WP_120761576.1, 368 aa), D7I47_RS06695 (WP_120762323.1, 361 aa), D7I47_RS07405 (WP_120762444.1, 333 aa), D7I47_RS09095 (WP_120762746.1, 418 aa)
- GarK, Glycerate 2-kinase (COG1929; EC 2.7.1.165): D7I47_RS14145 (WP_120763653.1, 406 aa), D7I47_RS15225 (WP_319592678.1, 137 aa)
Not found in this genome: Gld (COG2303), CutA (COG1529), CutB (COG1319), CutC (COG2080), GckA (COG2379)

Pathway or system: Non-phosphorylated Entner-Doudoroff pathway.
